Organism: Gordonia KTR9, genome GCF_000143885.2 (Actinomycetota); 7 of 7 orthologous groups of one pathway present.

- SsuD, Pyrimidine monooxygenase RutA (COG2141; EC 1.14.99.46): KTR9_RS01855 (WP_014924966.1, 336 aa), KTR9_RS02065 (WP_014925002.1, 355 aa), KTR9_RS02085 (WP_014925006.1, 461 aa), KTR9_RS02095 (WP_014925008.1, 345 aa), KTR9_RS02150 (WP_044507514.1, 292 aa), KTR9_RS02720 (WP_010844095.1, 339 aa), KTR9_RS03275 (WP_010844827.1, 353 aa), KTR9_RS03860 (WP_044505804.1, 298 aa), KTR9_RS03895 (WP_014925303.1, 464 aa), KTR9_RS03900 (WP_014925304.1, 403 aa), KTR9_RS05580 (WP_014925574.1, 354 aa), KTR9_RS06415 (WP_044506064.1, 327 aa), KTR9_RS08180 (WP_014925990.1, 330 aa), KTR9_RS08355 (WP_014926016.1, 446 aa), KTR9_RS08360 (WP_014926017.1, 390 aa), KTR9_RS08365 (WP_044507761.1, 375 aa), KTR9_RS08540 (WP_014926049.1, 392 aa), KTR9_RS08545 (WP_010841749.1, 375 aa), KTR9_RS08585 (WP_148281169.1, 516 aa), KTR9_RS08600 (WP_014926059.1, 309 aa), KTR9_RS08885 (WP_014926118.1, 383 aa), KTR9_RS12910 (WP_014926708.1, 316 aa), KTR9_RS13310 (WP_014926772.1, 344 aa), KTR9_RS13705 (WP_014926850.1, 286 aa), KTR9_RS14150 (WP_014926929.1, 431 aa), KTR9_RS14600 (WP_014927006.1, 343 aa), KTR9_RS16555 (WP_274518070.1, 293 aa), KTR9_RS17240 (WP_014927436.1, 356 aa), KTR9_RS17910 (WP_035717013.1, 334 aa), KTR9_RS18335 (WP_238553935.1, 473 aa), KTR9_RS18560 (WP_014927657.1, 364 aa), KTR9_RS19750 (WP_014927844.1, 366 aa), KTR9_RS20165 (WP_014927901.1, 372 aa), KTR9_RS20335 (WP_014927930.1, 285 aa), KTR9_RS20765 (WP_014928759.1, 345 aa), KTR9_RS21155 (WP_231742211.1, 300 aa), KTR9_RS22050 (WP_014928202.1, 334 aa), KTR9_RS22600 (WP_014928296.1, 336 aa), KTR9_RS22970 (WP_014928361.1, 466 aa), KTR9_RS24610 (WP_014928647.1, 263 aa)
  (1) uracil + FMNH2 + NADH + O2 = (Z)-3-ureidoacrylate + FMN + NAD(+) + H2O + H(+). (2) thymine + FMNH2 + NADH + O2 = (Z)-2-methylureidoacrylate + FMN + NAD(+) + H2O + H(+)
- PncA, Ureidoacrylate amidohydrolase (COG1335; EC 3.5.1.110): KTR9_RS10540 (WP_014926368.1, 203 aa), KTR9_RS13815 (WP_014926869.1, 211 aa), KTR9_RS16980 (WP_014927395.1, 234 aa), KTR9_RS22615 (WP_014928299.1, 243 aa), KTR9_RS23170 (WP_014928401.1, 234 aa)
  (1) (Z)-3-ureidoacrylate + H2O + H(+) = (Z)-3-aminoacrylate + NH4(+) + CO2. (2) (Z)-2-methylureidoacrylate + H2O + H(+) = (Z)-2-methylaminoacrylate + NH4(+) + CO2
- RidA, Enamine deaminase RidA (COG0251; EC 3.5.99.10): KTR9_RS02885 (WP_010844129.1, 157 aa), KTR9_RS04265 (WP_014925364.1, 128 aa), KTR9_RS04310 (WP_148281146.1, 104 aa), KTR9_RS23275 (WP_014928417.1, 132 aa), KTR9_RS23335 (WP_010843277.1, 134 aa), KTR9_RS24820 (WP_014928687.1, 136 aa)
  (1) 2-iminobutanoate + H2O = 2-oxobutanoate + NH4(+). (2) 2-iminopropanoate + H2O = pyruvate + NH4(+)
- NfnB, Malonic semialdehyde reductase (COG0778; EC 1.1.1.298): KTR9_RS01990 (WP_014924989.1, 226 aa), KTR9_RS02740 (WP_014925112.1, 193 aa), KTR9_RS03600 (WP_014925253.1, 241 aa), KTR9_RS07195 (WP_044506138.1, 206 aa), KTR9_RS11255 (WP_014926465.1, 212 aa), KTR9_RS12085 (WP_010840912.1, 212 aa), KTR9_RS18035 (WP_014927561.1, 449 aa), KTR9_RS22965 (WP_014928360.1, 237 aa)
  3-hydroxypropanoate + NADP(+) = 3-oxopropanoate + NADPH + H(+)
- YdfG, 3-hydroxy acid dehydrogenase (COG4221; 1.1.1.298;EC 1.1.1.381): KTR9_RS01080 (WP_014924837.1, 265 aa), KTR9_RS04230 (WP_014925359.1, 254 aa), KTR9_RS05965 (WP_014925635.1, 278 aa), KTR9_RS07430 (WP_010843510.1, 256 aa), KTR9_RS08945 (WP_014926130.1, 285 aa), KTR9_RS20215 (WP_014927910.1, 270 aa), KTR9_RS24150 (WP_014928570.1, 278 aa), KTR9_RS24510 (WP_014928629.1, 243 aa), KTR9_RS24755 (WP_014928672.1, 226 aa)
  3-hydroxypropanoate + NADP(+) = 3-oxopropanoate + NADPH + H(+); L-allo-threonine + NADP(+) = aminoacetone + CO2 + NADPH
- RutF, NADH-flavin reductase (COG1853; EC 1.5.1.42): KTR9_RS04940 (WP_010842126.1, 200 aa), KTR9_RS06575 (WP_010844329.1, 181 aa), KTR9_RS09890 (WP_014926269.1, 390 aa), KTR9_RS17220 (WP_010841246.1, 174 aa), KTR9_RS21970 (WP_010842697.1, 210 aa), KTR9_RS22950 (WP_044507335.1, 164 aa)
  FMNH2 + NAD(+) = FMN + NADH + 2 H(+)
- UraA, Xanthine/uracil permease (COG2233): KTR9_RS10805 (WP_010841660.1, 439 aa), KTR9_RS19285 (WP_014927769.1, 569 aa), KTR9_RS23160 (WP_014928399.1, 448 aa)

Pathway or system: Pyrimidine degradation.
